MapMan bin: Redox homeostasis > enzymatic reactive oxygen scavenging > superoxide dismutase activities > copper/zinc superoxide dismutase (CSD)
Species: Manihot esculenta
Database: MapMan bin assignment (MapMan store resource 540)
Identifier: 10.2.1.3
Parent bin: Redox homeostasis > enzymatic reactive oxygen scavenging > superoxide dismutase activities

Genes assigned to this bin (3):
- LOC110622733 (superoxide dismutase [Cu-Zn])
- LOC110620922 (superoxide dismutase [Cu-Zn] 2)
- LOC110621687 (superoxide dismutase [Cu-Zn])
